Organism: Rattus norvegicus (translated from human by orthology)
Evidence: text mining, prediction, high-throughput screens or automatic expansion of pathway diagrams; not curated as such by hand

Text-mined or predicted regulation:
Transcription factors without a cited paper, each regulates transcription of [this gene product]: A0A8I5ZMQ8, Egr1, Foxa1, Hnf4a, Runx1, Tal1 [PAZAR, DoRothEA confidence D]; E2f4 [RegNetwork, TRED, DoRothEA confidence D]

Target: Prkg2
Identifier: Q64595
Protein name: cGMP-dependent protein kinase 2